# Steroid degradation - Mameliella alba
KEGG pathway malu00984
Organism: Mameliella alba (Prokaryotes > Bacteria > Alphaproteobacteria > Mameliella)
Genes are placed on KEGG's reference pathway by orthology. The organism may not use every step.
Class: Metabolism > Xenobiotics biodegradation and metabolism

Reactions
- 3-[(3aS,4S,5R,7aS)-5-Hydroxy-7a-methyl-1-oxooctahydro-1H-inden-4-yl]-3-oxopropanoyl-CoA => Acetyl-CoA + (3aS,4S,5R,7aS)-5-Hydroxy-7a-methyl-1-oxooctahydro-1H-indene-4-carboxyl-CoA. 3-[(3aS,4S,5R,7aS)-5-Hydroxy-7a-methyl-1-oxooctahydro-1H-inden-4-yl]-3-oxopropanoyl-CoA + CoA <=> (3aS,4S,5R,7aS)-5-Hydroxy-7a-methyl-1-oxooctahydro-1H-indene-4-carboxyl-CoA + Acetyl-CoA (R13479, EC 2.3.1.16). Catalysed by acetyl-CoA acyltransferase: KU6B_13470.
- 9-Carboxy-6-methyl-3,7-dioxononanoyl-CoA => Acetyl-CoA + 7-Carboxy-4-methyl-5-oxoheptanoyl-CoA. 9-Carboxy-6-methyl-3,7-dioxononanoyl-CoA + CoA <=> 7-Carboxy-4-methyl-5-oxoheptanoyl-CoA + Acetyl-CoA (R13483, EC 2.3.1.16). Catalysed by acetyl-CoA acyltransferase: KU6B_13470.
- (25R)-3-Oxocholest-4-en-26-oyl-CoA <=> (25S)-3-Oxocholest-4-en-26-oyl-CoA (R13462, EC 5.1.99.4). Catalysed by alpha-methylacyl-CoA racemase: KU6B_09290.
- 3,24-Dioxocholest-4-en-26-oyl-CoA => Propanoyl-CoA + 3-Oxochol-4-en-24-oyl-CoA. 3,24-Dioxocholest-4-en-26-oyl-CoA + CoA <=> 3-Oxochol-4-en-24-oyl-CoA + Propanoyl-CoA (R13467, EC 2.3.1.16). Catalysed by acetyl-CoA acyltransferase: KU6B_13470.
- 3,22-Dioxochol-4-en-24-oyl-CoA => Acetyl-CoA + 3-Oxopregnene-20-carboxyl-CoA. 3,22-Dioxochol-4-en-24-oyl-CoA + CoA <=> 3-Oxopregnene-20-carboxyl-CoA + Acetyl-CoA (R13471, EC 2.3.1.16). Catalysed by acetyl-CoA acyltransferase: KU6B_13470.
